One subsystem of EMBL GEMs Algoriphagus resistens NH1, a genome-scale metabolic model of Algoriphagus resistens NH1: 4 reactions and 2 genes.
The model file names no subsystems; reactions are grouped by the subsystem or pathway that their identifiers have in BiGG, VMH, KEGG or MetaCyc, so a group may be only a fragment of its pathway.

- ATP + Deamino-NAD+ + L-Glutamine + H2O => AMP + L-Glutamate + H+ + NAD+ + Diphosphate in the cytosol. Nicotinate-mononucleotide adenylyltransferase (EC 6.3.5.1), encoded by WP_057936584.1.
- Phosphate + N Ribosylnicotinamide C11H15N2O5 <=> H+ + Nicotinamide + Alpha-D-Ribose 1-phosphate in the cytosol. Purine nucleoside phosphorylase (EC 2.4.2.1), encoded by WP_057939593.1.
- H+ + Nicotinate + Alpha-D-Ribose 1-phosphate => Phosphate + Nicotinate D-ribonucleoside in the cytosol. Nucleotide phosphatase (EC 2.4.2.1), encoded by WP_057939593.1.
- ATP + Nicotinate D-ribonucleoside => ADP + H+ + Nicotinate D-ribonucleotide in the cytosol. Nicotinate D-ribonucleotide synthase (ATP) (EC 2.7.1.173), no gene assigned.

Subsystem: NAD Metabolism